# Mismatch repair - Pseudomonas kermanshahensis
KEGG pathway pkm03430
Organism: Pseudomonas kermanshahensis (Prokaryotes > Bacteria > other Gammaproteobacteria > Pseudomonas)
Projected from a reference pathway through KEGG orthologs, so not all of it need apply to this organism.
Only part of this genome's gene assignments is listed here.
Class: Genetic Information Processing > Replication and repair

Genes:
  sbcB (PZ739_22885): exodeoxyribonuclease I [K01141; EC 3.1.11.1]
  ligA (PZ739_19920): NAD-dependent DNA ligase LigA [K01972; EC 6.5.1.2]
  ligB (PZ739_25530): NAD-dependent DNA ligase LigB [K01972; EC 6.5.1.2]
  dnaE (PZ739_05735): DNA polymerase III subunit alpha [K02337; EC 2.7.7.7]
  dnaN (PZ739_00010): DNA polymerase III subunit beta [K02338; EC 2.7.7.7]
  PZ739_04840: DNA polymerase III subunit chi [K02339; EC 2.7.7.7]
  holA (PZ739_24685): DNA polymerase III subunit delta [K02340; EC 2.7.7.7]
  PZ739_07505: DNA polymerase III subunit delta' [K02341; EC 2.7.7.7]
  PZ739_01815: 3'-5' exonuclease [K02342; EC 2.7.7.7]
  dnaQ (PZ739_19245): DNA polymerase III subunit epsilon [K02342; EC 2.7.7.7]
  dnaX (PZ739_19860): DNA polymerase III subunit gamma/tau [K02343; EC 2.7.7.7]
  PZ739_02525: single-stranded DNA-binding protein [K03111]
  mutS (PZ739_05825): DNA mismatch repair protein MutS [K03555]
  mutL (PZ739_25175): DNA mismatch repair protein MutL [K03572]
  xseA (PZ739_05075): exodeoxyribonuclease VII large subunit [K03601; EC 3.1.11.6]
  PZ739_02760: exodeoxyribonuclease VII small subunit [K03602; EC 3.1.11.6]
  uvrD (PZ739_27545): DNA helicase II [K03657; EC 5.6.2.4]
  PZ739_06050: DNA adenine methylase [K06223; EC 2.1.1.72]
  PZ739_18305: DNA adenine methylase [K06223; EC 2.1.1.72]
  recJ (PZ739_05380): single-stranded-DNA-specific exonuclease [K07462; EC 3.1.-.-]
